Rhodococcus rhodochrous GD02
============================

Carbohydrate-active enzymes of this genome, by CAZy family (locus or protein name [GenBank protein]).
Taxonomy ID: 1829
Lineage: cellular organisms; Bacteria; Bacillati; Actinomycetota; Actinomycetes; Mycobacteriales; Nocardiaceae; Rhodococcus
Glycoside Hydrolases (GH) in 44 proteins; GlycosylTransferases (GT) in 57 proteins; Polysaccharide Lyases (PL) in 1 proteins; Carbohydrate Esterases (CE) in 5 proteins; Carbohydrate-Binding Modules (CBM) in 5 proteins

GH2
  KUM34_023740 [UZF44813.1]
GH3
  KUM34_007845 [UZF46571.1]
  KUM34_021840 [UZF44467.1]
GH13
  KUM34_009650 [UZF46896.1]
  KUM34_009250 [UZF46829.1]
  KUM34_015415 (TreY) [UZF43297.1]
  KUM34_015450 (TreZ) [UZF43304.1]
  KUM34_004665 (TreS) [UZF45983.1]
GH15
  KUM34_005330 [UZF46105.1]
  KUM34_002635 (OtsB) [UZF45611.1]
  KUM34_005175 [UZF46076.1]
  KUM34_016355 [UZF43465.1]
GH16
  KUM34_006385 [UZF46300.1]
GH19
  KUM34_012780 [UZF47458.1]
GH23
  KUM34_027825 [UZF48178.1]
  KUM34_028485 [UZF48286.1]
  KUM34_029295 [UZF48472.1]
GH39
  KUM34_021585 (fragment) [UZF47800.1]
  KUM34_021590 (fragment) [UZF47726.1]
  KUM34_021575 [UZF44418.1]
GH43
  KUM34_006520 [UZF46325.1]
GH57
  KUM34_016730 [UZF47664.1]
GH63
  KUM34_025335 [UZF45100.1]
GH65
  KUM34_013555 [UZF42955.1]
GH76
  KUM34_020465 [UZF44213.1]
GH77
  KUM34_008770 (MalQ) [UZF46744.1]
GH140
  KUM34_022770 [UZF44634.1]
GH178
  KUM34_004415 [UZF45935.1]
GH183
  KUM34_001960 [UZF45495.1]
GHnc
  KUM34_007030 [UZF46422.1]
  KUM34_012400 [UZF47387.1]
  KUM34_005860 [UZF46202.1]
  KUM34_006230 [UZF46270.1]
  KUM34_006100 [UZF46246.1]
  KUM34_007250 [UZF46461.1]
  KUM34_007255 [UZF46462.1]
  KUM34_019290 [UZF44000.1]
  KUM34_021660 [UZF44432.1]
  KUM34_017135 [UZF43602.1]
  KUM34_004865 [UZF46020.1]
GT1
  KUM34_010690 [UZF47587.1]
  KUM34_017925 [UZF43747.1]
GT2
  KUM34_006325 [UZF46289.1]
  KUM34_017515 [UZF47677.1]
  KUM34_006375 [UZF47525.1]
  KUM34_006400 [UZF46303.1]
  KUM34_006330 [UZF46290.1]
  KUM34_000965 [UZF47796.1]
  KUM34_021650 [UZF44430.1]
  KUM34_015650 [UZF43338.1]
  KUM34_001115 [UZF45346.1]
  KUM34_000855 [UZF45298.1]
  KUM34_004695 [UZF45989.1]
  KUM34_013985 [UZF43031.1]
  KUM34_001185 [UZF45360.1]
  KUM34_018555 (MftF) [UZF43866.1]
GT4
  KUM34_007210 (GlgA) [UZF46454.1]
  KUM34_011185 [UZF47164.1]
  KUM34_021635 [UZF47727.1]
  KUM34_020240 [UZF44171.1]
  KUM34_000875 [UZF45302.1]
  KUM34_015730 [UZF43352.1]
  KUM34_021885 [UZF44475.1]
  KUM34_021565 [UZF44416.1]
  KUM34_016735 [UZF43530.1]
  KUM34_019300 (MshA) [UZF44002.1]
  KUM34_019555 [UZF44048.1]
  KUM34_021550 [UZF44413.1]
  KUM34_004405 [UZF45933.1]
  KUM34_021110 [UZF44327.1]
  KUM34_000880 [UZF45303.1]
GT14
  KUM34_006340 [UZF46292.1]
GT20
  KUM34_003800 [UZF45824.1]
  KUM34_019530 [UZF44044.1]
GT26
  KUM34_000835 [UZF45295.1]
  KUM34_021115 [UZF44328.1]
GT28
  KUM34_015570 (MurG) [UZF43323.1]
GT35
  KUM34_009260 (GlgP) [UZF46830.1]
GT39
  KUM34_005795 [UZF47520.1]
GT51
  KUM34_025160 [UZF47774.1]
  KUM34_002050 [UZF47486.1]
  KUM34_025210 [UZF45077.1]
GT53
  KUM34_001030 [UZF45329.1]
  KUM34_001035 [UZF45330.1]
  KUM34_016825 [UZF43546.1]
GT81
  KUM34_007185 [UZF46449.1]
GT83
  KUM34_001120 [UZF45347.1]
GT85
  KUM34_001070 [UZF45337.1]
GT87
  KUM34_007050 (fragment) [UZF47533.1]
  KUM34_024405 [UZF44929.1]
  KUM34_000270 [UZF45194.1]
GT89
  KUM34_000980 (fragment) [UZF47797.1]
GT119
  KUM34_015575 (FtsW) [UZF47647.1]
  KUM34_008105 [UZF46620.1]
  KUM34_000190 [UZF45180.1]
GTnc
  KUM34_020245 [UZF44172.1]
  KUM34_020250 [UZF44173.1]
PL12
  KUM34_000860 [UZF45299.1]
CE1
  KUM34_004600 [UZF47507.1]
  KUM34_000990 [UZF45321.1]
  KUM34_000985 [UZF45320.1]
CE14
  KUM34_006245 (McA) [UZF46273.1]
  KUM34_007080 (MshB) [UZF46430.1]
CBM13+GH16
  KUM34_006415 [UZF46306.1]
CBM48+GH13
  KUM34_009245 (GlgB) [UZF47560.1]
  KUM34_016785 (GlgX) [UZF43540.1]
  KUM34_015410 (GlgX) [UZF43296.1]
CBM50+CBM50+CBM50+CBM50
  KUM34_013505 [UZF47622.1]